Ligand: WNT9B
Organism: Canis lupus familiaris

Receptors in cell-cell communication lists:
1. FZD10: listed by ConnectomeDB2025; inferred from the human pair; PMID 28733458
2. FZD4: listed by ConnectomeDB2025; inferred from the human pair; PMID 28733458
3. FZD5: listed by ConnectomeDB2025; inferred from the human pair; PMID 28733458, 30978219
4. FZD6 (Frizzled-6): listed by ConnectomeDB2025; inferred from the human pair; PMID 24873871
5. FZD8: listed by ConnectomeDB2025; inferred from the human pair; PMID 20093360, 28733458
6. LRP5: listed by ConnectomeDB2025; inferred from the human pair; PMID 22433869
7. LRP6: listed by ConnectomeDB2025; inferred from the human pair; PMID 20093360